Oropetium_20150105_02841 targets
Oropetium thomaeum, PlantRegMap

Method: promoter scan with the factor's binding motif, no further support

Genes with the motif in their promoter (170):
Oropetium_20150105_00327, Oropetium_20150105_00433, Oropetium_20150105_01041, Oropetium_20150105_01203, Oropetium_20150105_01405, Oropetium_20150105_01730, Oropetium_20150105_01784, Oropetium_20150105_01970, Oropetium_20150105_02587, Oropetium_20150105_02720, Oropetium_20150105_02817, Oropetium_20150105_03160, Oropetium_20150105_03168, Oropetium_20150105_03234, Oropetium_20150105_03240, Oropetium_20150105_03436, Oropetium_20150105_03540, Oropetium_20150105_03744, Oropetium_20150105_03769, Oropetium_20150105_03981, Oropetium_20150105_04006, Oropetium_20150105_04102, Oropetium_20150105_04347, Oropetium_20150105_04393, Oropetium_20150105_04623,
Oropetium_20150105_04770, Oropetium_20150105_05045, Oropetium_20150105_05362, Oropetium_20150105_05712, Oropetium_20150105_06080, Oropetium_20150105_06133, Oropetium_20150105_06428, Oropetium_20150105_06634, Oropetium_20150105_06734, Oropetium_20150105_06740, Oropetium_20150105_06894, Oropetium_20150105_07162, Oropetium_20150105_07163, Oropetium_20150105_07292, Oropetium_20150105_07763, Oropetium_20150105_07771, Oropetium_20150105_07926, Oropetium_20150105_07927, Oropetium_20150105_08154, Oropetium_20150105_08155, Oropetium_20150105_08511, Oropetium_20150105_08579, Oropetium_20150105_08723, Oropetium_20150105_08732, Oropetium_20150105_08750,
Oropetium_20150105_08798, Oropetium_20150105_08806, Oropetium_20150105_08915, Oropetium_20150105_09109, Oropetium_20150105_09132, Oropetium_20150105_09257, Oropetium_20150105_09684, Oropetium_20150105_10631, Oropetium_20150105_10862, Oropetium_20150105_10871, Oropetium_20150105_10878, Oropetium_20150105_10903, Oropetium_20150105_11007, Oropetium_20150105_11088, Oropetium_20150105_11220, Oropetium_20150105_11960, Oropetium_20150105_12005, Oropetium_20150105_12201, Oropetium_20150105_12709, Oropetium_20150105_12777, Oropetium_20150105_12933, Oropetium_20150105_13435, Oropetium_20150105_13527, Oropetium_20150105_13528, Oropetium_20150105_13659,
Oropetium_20150105_14024, Oropetium_20150105_14119, Oropetium_20150105_14150, Oropetium_20150105_14268, Oropetium_20150105_14269, Oropetium_20150105_14691, Oropetium_20150105_15015, Oropetium_20150105_15016, Oropetium_20150105_15364, Oropetium_20150105_15490, Oropetium_20150105_15590, Oropetium_20150105_15617, Oropetium_20150105_15636, Oropetium_20150105_15716, Oropetium_20150105_15742, Oropetium_20150105_16539, Oropetium_20150105_16961, Oropetium_20150105_17033, Oropetium_20150105_17067, Oropetium_20150105_17077, Oropetium_20150105_17133, Oropetium_20150105_17444, Oropetium_20150105_17551, Oropetium_20150105_17582, Oropetium_20150105_18150,
Oropetium_20150105_18164, Oropetium_20150105_18452, Oropetium_20150105_18691, Oropetium_20150105_18717, Oropetium_20150105_18859, Oropetium_20150105_19445, Oropetium_20150105_19547, Oropetium_20150105_19556, Oropetium_20150105_19659, Oropetium_20150105_19898, Oropetium_20150105_19942, Oropetium_20150105_19943, Oropetium_20150105_20062, Oropetium_20150105_20069, Oropetium_20150105_20114, Oropetium_20150105_20546, Oropetium_20150105_20668, Oropetium_20150105_21030, Oropetium_20150105_21086, Oropetium_20150105_21283, Oropetium_20150105_21284, Oropetium_20150105_21408, Oropetium_20150105_21410, Oropetium_20150105_21812, Oropetium_20150105_21901,
Oropetium_20150105_21939, Oropetium_20150105_22112, Oropetium_20150105_22134, Oropetium_20150105_22203, Oropetium_20150105_22348, Oropetium_20150105_22363, Oropetium_20150105_22365, Oropetium_20150105_22553, Oropetium_20150105_22973, Oropetium_20150105_22997, Oropetium_20150105_23090, Oropetium_20150105_23091, Oropetium_20150105_23153, Oropetium_20150105_23157, Oropetium_20150105_23286, Oropetium_20150105_23616, Oropetium_20150105_23894, Oropetium_20150105_23926, Oropetium_20150105_24016, Oropetium_20150105_24062, Oropetium_20150105_24130, Oropetium_20150105_24308, Oropetium_20150105_24330, Oropetium_20150105_24679, Oropetium_20150105_24681,
Oropetium_20150105_24812, Oropetium_20150105_24967, Oropetium_20150105_24999, Oropetium_20150105_25411, Oropetium_20150105_25495, Oropetium_20150105_25599, Oropetium_20150105_25640, Oropetium_20150105_25819, Oropetium_20150105_26012, Oropetium_20150105_26677, Oropetium_20150105_26682, Oropetium_20150105_26879, Oropetium_20150105_26984, Oropetium_20150105_27205, Oropetium_20150105_27351, Oropetium_20150105_27430, Oropetium_20150105_27727, Oropetium_20150105_27733, Oropetium_20150105_27808, Oropetium_20150105_27945
